Organism: Protopolystoma xenopodis. Proteins placed by automatic annotation (unreviewed entries).

Member: very-long-chain (3R)-3-hydroxyacyl-CoA dehydratase (EC 4.2.1.134). Genes: PXEA_LOCUS20108 (A0A3S5CJJ3)
  a very-long-chain (3R)-3-hydroxyacyl-CoA = a very-long-chain (2E)-enoyl-CoA + H2O [RHEA:45812]

Pathway: fatty acid biosynthesis (lipid metabolism) in Protopolystoma xenopodis.
